MapMan bin: Amino acid metabolism > degradation > branched-chain amino acid > isovaleryl-CoA-dehydrogenase (IVDH)
Species: Durio zibethinus
Database: MapMan bin assignment (PLAZA 5.0)
Identifier: 4.2.7.3
Parent bin: Amino acid metabolism > degradation > branched-chain amino acid

Genes assigned to this bin (1):
- Duzib168G0357
